Clusters of the STRING functional association network
Organism: Roseburia intestinalis

Helicase superfamily c-terminal domain, and PIN-like domain superfamily: polA, CUM79708.1, CUM80143.1, dinG, CUN28507.1, CUN30778.1
Mixed, incl. DNA catabolic process, and RNA-binding S4 domain: CUM78047.1, recN, tlyA, CUN06959.1, xseB, xseA, nusB, CUN07028.1, CUN07048.1, CUN07063.1, CUN07082.1, ligA, rluF
Mixed, incl. DNA catabolic process, and NusB family: recN, tlyA, CUN06959.1, xseB, xseA, nusB
Mixed, incl. protein-(glutamine-N5) methyltransferase activity, and RF-1 domain: CUM72039.1, prmC, prfA, CUM85966.1, CUM85985.1, ptpB, yciO
Mixed, incl. lysyl-tRNA aminoacylation, and Domain of unknown function DUF2179: CUM89197.1, CUM89251.1, CUM89271.1, CUM89284.1, lysS
Phenylalanine, tyrosine and tryptophan biosynthesis, and Histidine biosynthesis: hisF_1, aroC, aroA, pheA, tyrC, aroB, hisH1, hisF_2, trpE, pabA, trpC, trpF, trpB_1, trpA, trpD2, hisC_1, hisZ, hisG, hisD, hisB, hisE, CUM96199.1, aroD_1, CUN09408.1, aroK_1, hisC_2, aspC_2, aroE_1, aroD_2, aroE_2, aroK_2
Phenylalanine, tyrosine and tryptophan biosynthesis: aroC, aroA, pheA, tyrC, aroB, trpE, pabA, trpC, trpF, trpB_1, trpA, trpD2, CUM96199.1, aroD_1, aroK_1, hisC_2, aspC_2, aroE_1, aroD_2, aroE_2, aroK_2
Chorismate metabolic process, and Novobiocin biosynthesis: aroC, aroA, pheA, tyrC, aroB, CUM96199.1, aroD_1, aroK_1, hisC_2, aspC_2, aroE_1, aroD_2, aroE_2, aroK_2
Chorismate metabolic process: aroA, aroB, aroK_1, aroE_1, aroK_2
Novobiocin biosynthesis, and Chorismate synthase: aroC, pheA, tyrC, CUM96199.1, hisC_2, aspC_2
Tryptophan biosynthesis: trpE, pabA, trpC, trpF, trpB_1, trpA, trpD2
Histidine metabolism: hisH1, hisF_2, hisZ, hisG, hisD, hisB, hisE
Cysteine and methionine metabolism, and Diaminopimelate metabolic process: dapA, dapB, thrC, metH, tdcB, dapL, serB, luxS, mtnN, sdhB, sdhA, metF_1, ltaE, asd2, hom, lysA, patA_1, metN2, metI, metQ, thrA, patB_2, metA, dapF_1, metK, dapF_2, mccB, mdeA_2, trpB_2, cysK1, mdeA_3
Cysteine and methionine metabolism, and Pyridoxal-phosphate dependent enzyme: thrC, metH, tdcB, serB, luxS, mtnN, sdhB, sdhA, metF_1, ltaE, metN2, metI, metQ, patB_2, metA, metK, mccB, mdeA_2, trpB_2, cysK1, mdeA_3
Cysteine and methionine metabolism: metH, luxS, mtnN, metF_1, patB_2, metA, metK, mccB, mdeA_2, cysK1, mdeA_3
Homoserine metabolic process, and Putative C-S lyase: patB_2, metA, mccB, mdeA_2, cysK1, mdeA_3
Ammonia-lyase activity, and Pyridoxal-phosphate dependent enzyme: thrC, tdcB, serB, sdhB, sdhA, ltaE, trpB_2
Diaminopimelate metabolic process: dapA, dapB, dapL, asd2, hom, lysA, patA_1, thrA, dapF_1, dapF_2
Diaminopimelate biosynthetic process: dapA, dapB, asd2, hom, thrA
